volatile esters biosynthesis (during fruit ripening)

Organism: Saccharum spontaneum
Source: WildsugarcaneCyc enzyme list, placed on PMN pathways by enzyme name (computationally predicted pathway/genome database)

Reaction steps:
1. butan-1-ol + acetyl-CoA => butyl acetate + coenzyme A (EC 2.3.1.84; RXN-12362)
   enzyme: butanol acetyltransferase, encoded by SSPON.03G0018270-1A, SSPON.03G0018270-2C, SSPON.03G0018270-3D
2. benzyl alcohol + benzoyl-CoA => benzyl benzoate + coenzyme A (EC 2.3.1.196; RXN-6724)
   enzyme: benzoyl-CoA:benzyl alcohol benzoyltransferase, encoded by SSPON.01G0020920-1A, SSPON.01G0015960-1T, SSPON.01G0016040-3C, SSPON.05G0015610-2P, SSPON.01G0020920-3C, SSPON.01G0015960-4D, SSPON.01G0016040-4D, SSPON.01G0020920-4D, SSPON.01G0015960-2B, SSPON.05G0015610-1A, SSPON.01G0015960-1P, SSPON.01G0016040-2B, SSPON.01G0041630-1B, SSPON.01G0041710-1B, SSPON.05G0027720-1B, SSPON.01G0020920-2B, SSPON.05G0015610-1P, SSPON.05G0015610-1T, SSPON.05G0015610-2C, SSPON.06G0002100-1A, SSPON.07G0013840-4D, SSPON.06G0002100-2B, SSPON.08G0006650-1A, SSPON.08G0024890-1C, SSPON.08G0024890-1P, SSPON.08G0024890-2P, SSPON.08G0024890-3P, SSPON.08G0024900-1C, SSPON.08G0024930-1C, SSPON.06G0002100-3D, SSPON.08G0006650-2C, SSPON.08G0024890-2D, SSPON.08G0006650-3D, SSPON.01G0015960-1A, SSPON.01G0015980-1A, SSPON.01G0016040-1A
3. benzoyl-CoA + butan-1-ol => butyl benzoate + coenzyme A (EC 2.3.1.84; RXN-18667)
   no enzyme is linked to this step in the database
4. propanoyl-CoA + butan-1-ol => butyl propanoate + coenzyme A (EC 2.3.1.84; RXN-18668)
   enzyme: propanoyl-CoA:butanol O-propanoyltransferase, encoded by SSPON.03G0018270-1A, SSPON.03G0018270-2C, SSPON.03G0018270-3D
5. acetyl-CoA + propan-1-ol => propyl acetate + coenzyme A (EC 2.3.1.84; RXN-18669)
   enzyme: acetyl-CoA:propanol O-acetyltransferase, encoded by SSPON.03G0018270-1A, SSPON.03G0018270-2C, SSPON.03G0018270-3D
6. propanoyl-CoA + ethanol => ethyl propanoate + coenzyme A (EC 2.3.1.84; RXN-18670)
   enzyme: propanoyl-CoA:ethanol O-propanoyltransferase, encoded by SSPON.03G0018270-1A, SSPON.03G0018270-2C, SSPON.03G0018270-3D
7. benzoyl-CoA + propan-1-ol => propyl benzoate + coenzyme A (EC 2.3.1.84; RXN-18671)
   no enzyme is linked to this step in the database

Genes (39): SSPON.03G0018270-1A, SSPON.03G0018270-2C, SSPON.03G0018270-3D, SSPON.01G0020920-1A, SSPON.01G0015960-1T, SSPON.01G0016040-3C, SSPON.05G0015610-2P, SSPON.01G0020920-3C, SSPON.01G0015960-4D, SSPON.01G0016040-4D, SSPON.01G0020920-4D, SSPON.01G0015960-2B, SSPON.05G0015610-1A, SSPON.01G0015960-1P, SSPON.01G0016040-2B, SSPON.01G0041630-1B, SSPON.01G0041710-1B, SSPON.05G0027720-1B, SSPON.01G0020920-2B, SSPON.05G0015610-1P, SSPON.05G0015610-1T, SSPON.05G0015610-2C, SSPON.06G0002100-1A, SSPON.07G0013840-4D, SSPON.06G0002100-2B, SSPON.08G0006650-1A, SSPON.08G0024890-1C, SSPON.08G0024890-1P, SSPON.08G0024890-2P, SSPON.08G0024890-3P, SSPON.08G0024900-1C, SSPON.08G0024930-1C, SSPON.06G0002100-3D, SSPON.08G0006650-2C, SSPON.08G0024890-2D, SSPON.08G0006650-3D, SSPON.01G0015960-1A, SSPON.01G0015980-1A, SSPON.01G0016040-1A

Identifier: PWY-6801
Synonyms: ethylene-stimulated fruit ester biosynthesis
Pathway class: Metabolic Clusters; Phenylpropanoid Derivative Biosynthesis
Expected taxonomic range: Viridiplantae
Expected taxonomic range: Viridiplantae
References: PMID 21450321, 9177311, 20189207

Summary (from the reference record of this pathway):
The plant hormone ethylene plays an important role in the fruit ripening stages of climacteric fruits. It triggers the formation of complex sets of flavor and aroma volatiles at specific stages of fruit ripening [PMID 9177311]. In kiwi fruits, volatile esters are formed by the action of acyltransferases belonging to BAHD (benzyl alcohol-acetyl-, anthocyanin-O-hydroxy-cinnamoyl-, anthranilate-N-hydroxycinnamoyl/benzoyl-, deacetyl-vindoline) superfamily. The BAHD proteins use Coenzyme A (CoA)-thioesters as acyl donors, and one sub group of alcohol acyltransferases produce volatile esters that are associated with fruity aroma. The alcohol acylation of ripening specific acyltransferases was molecularly analyzed [PMID 21450321]. The fruit ester profiles of the kiwifruit cultivars reach peak levels at the soft end of their eating firmness stage [PMID 9177311]. Methylsulfanyl alkanoate and benzoate esters are part of the volatile profiles of kiwifruit [PMID 20189207]. ethanol is the major alcohol detected in kiwi cultivars and nearly 50% of volatile esters are ethyl esters. About this pathway The changes of volatile profiles in response to ethylene is well researched, and the above pathway documents the volatile ester formation during specific fruit ripening stages. The substrate preferences of the alcohol acyltransferase (AAT) was analyzed and found to be variable in the AAT transcripts of kiwifruit. AT16 possessed benzoyl-CoA:alcohol O-acyltransferase activity and AT9 has an acetyl-CoA:alcohol O-acyltransferase activity. Although ethanol is the main alcohol in ripe kiwifruit, AT16 and AT9 were more reactive with n-butanol as compared to ethanol [PMID 21450321].
